One subsystem of AGORA2 Bacteroides uniformis ERR1022363, a genome-scale metabolic model of Bacteroides uniformis ERR1022363, version 2.01: 11 reactions and 12 genes.

reaction | equation | compartment | EC | gene rule | PMID
arabinose-5-phosphate isomerase | D-ribulose 5-phosphate(2-) <=> D-Arabinose 5-phosphate | cytosol | 5.3.1.13 | ERR1022363.contigs.RAST.CDS.3355 | -
altronate hydrolase | D-Altronate => 2-Dehydro-3-deoxy-D-gluconate + Water | cytosol | 4.2.1.7 | ERR1022363.contigs.RAST.CDS.2799 | -
2-dehydro-3-deoxygluconokinase | 2-Dehydro-3-deoxy-D-gluconate + ATP => 2-Dehydro-3-deoxy-D-gluconate 6-phosphate + ADP + proton | cytosol | 2.7.1.178, 2.7.1.45 | ERR1022363.contigs.RAST.CDS.1084 or ERR1022363.contigs.RAST.CDS.2802 | -
L-arabinose isomerase | L-arabinose <=> L-Ribulose | cytosol | 5.3.1.4 | ERR1022363.contigs.RAST.CDS.1147 | -
glucuronate isomerase (D-glucuronate) | D-glucuronate <=> D-Fructuronate | cytosol | 5.3.1.12 | ERR1022363.contigs.RAST.CDS.3011 | -
Mannonate oxidoreductase | D-Mannonate + Nicotinamide adenine dinucleotide <=> D-Fructuronate + proton + Nicotinamide adenine dinucleotide - reduced | cytosol | 1.1.1.57 | ERR1022363.contigs.RAST.CDS.3366 | -
glucuronate isomerase (D-galacturonate) | D-Galacturonate <=> D-Tagaturonate | cytosol | 5.3.1.12 | ERR1022363.contigs.RAST.CDS.3011 | -
tagaturonate reductase | D-Altronate + Nicotinamide adenine dinucleotide <=> proton + Nicotinamide adenine dinucleotide - reduced + D-Tagaturonate | cytosol | 1.1.1.58 | ERR1022363.contigs.RAST.CDS.3009 | -
D-mannonate hydrolyase | D-Mannonate => 2-Dehydro-3-deoxy-D-gluconate + Water | cytosol | 4.2.1.8 | ERR1022363.contigs.RAST.CDS.4199 or ERR1022363.contigs.RAST.CDS.3365 | -
L-ribulose-phosphate 4-epimerase | L-Ribulose 5-phosphate <=> D-xylulose 5-phosphate(2-) | cytosol | 5.1.3.4 | ERR1022363.contigs.RAST.CDS.1148 | -
xylose isomerase | aldehydo-D-xylose <=> D-xylulose | cytosol | 5.3.1.5 | ERR1022363.contigs.RAST.CDS.658 | -

Genes: ERR1022363.contigs.RAST.CDS.3355, ERR1022363.contigs.RAST.CDS.2799, ERR1022363.contigs.RAST.CDS.1147, ERR1022363.contigs.RAST.CDS.1084, ERR1022363.contigs.RAST.CDS.2802, ERR1022363.contigs.RAST.CDS.3011, ERR1022363.contigs.RAST.CDS.3366, ERR1022363.contigs.RAST.CDS.4199, ERR1022363.contigs.RAST.CDS.3365, ERR1022363.contigs.RAST.CDS.1148, ERR1022363.contigs.RAST.CDS.3009, ERR1022363.contigs.RAST.CDS.658

Subsystem: Pentose and glucuronate interconversions